Organism: Oryza meridionalis. Proteins placed by automatic annotation (unreviewed entries).

Sub-pathway: (R)-mevalonate from acetyl-CoA
Step 2 of 3: hydroxymethylglutaryl-CoA synthase (EC 2.3.3.10). Genes: OMERI03G01440 (A0A0E0CU94), OMERI08G17340 (A0A0E0ENL5), OMERI09G12440 (A0A0E0ETY6)
  acetoacetyl-CoA + acetyl-CoA + H2O = (3S)-3-hydroxy-3-methylglutaryl-CoA + CoA + H(+) [RHEA:10188]
Step 3 of 3: hydroxymethylglutaryl-CoA reductase (NADPH) (EC 1.1.1.34). Genes: OMERI02G02360 (A0A0E0CEN4), OMERI02G28890 (A0A0E0CQK6), OMERI09G11620 (A0A0E0ETK9)
  (R)-mevalonate + 2 NADP(+) + CoA = (3S)-3-hydroxy-3-methylglutaryl-CoA + 2 NADPH + 2 H(+) [RHEA:15989]

Pathway: (R)-mevalonate biosynthesis (metabolic intermediate biosynthesis) in Oryza meridionalis.
